NAD biosynthesis in Stomatobaculum F0698

Genome GCF_030644385.1 (Clostridia); 4 of 9 orthologous groups present.

- PncB, Nicotinate phosphoribosyltransferase (COG1488; EC 6.3.4.21): QU660_RS06035 (WP_304945646.1, 487 aa)
- NadD, Nicotinate mononucleotide adenylyltransferase (COG1057; EC 2.7.7.18): QU660_RS04580 (WP_304947139.1, 209 aa)
- NadE, NAD+ synthase (COG0171; EC 6.3.1.5): QU660_RS03445 (WP_304946946.1, 637 aa)
- PncC, Nicotinamide mononucleotide deamidase (COG1546; EC 3.5.1.42): QU660_RS04715 (WP_304947161.1, 172 aa)
Not found in this genome: NadB (COG0029), NadA (COG0379), NadC (COG0157), NadR (COG1056), NadR3 (COG3172)
